Organism: Trichodelitschia bisporula. Proteins placed by automatic annotation (unreviewed entries).

Sub-pathway: D-glyceraldehyde 3-phosphate and glycerone phosphate from D-glucose
Step 1 of 4: hexokinase (EC 2.7.1.1). Genes: EJ06DRAFT_554859 (A0A6G1I229)
  a D-hexose + ATP = a D-hexose 6-phosphate + ADP + H(+) [RHEA:22740]
  D-fructose + ATP = D-fructose 6-phosphate + ADP + H(+) [RHEA:16125]
Step 2 of 4: glucose-6-phosphate isomerase (EC 5.3.1.9). Genes: pgi (EJ06DRAFT_504541, A0A6G1I5H2)
  alpha-D-glucose 6-phosphate = beta-D-fructose 6-phosphate [RHEA:11816]
Step 3 of 4: 6-phosphofructokinase (EC 2.7.1.11). Genes: EJ06DRAFT_538869 (A0A6G1HQV9)
  beta-D-fructose 6-phosphate + ATP = beta-D-fructose 1,6-bisphosphate + ADP + H(+) [RHEA:16109]
Step 4 of 4: fructose-bisphosphate aldolase (EC 4.1.2.13). Genes: EJ06DRAFT_17910 (A0A6G1IB75)
  beta-D-fructose 1,6-bisphosphate = D-glyceraldehyde 3-phosphate + dihydroxyacetone phosphate [RHEA:14729]

Sub-pathway: D-glyceraldehyde 3-phosphate from glycerone phosphate
Step 1 of 1: triose-phosphate isomerase (EC 5.3.1.1). Genes: EJ06DRAFT_554776 (A0A6G1I4R0)
  D-glyceraldehyde 3-phosphate = dihydroxyacetone phosphate [RHEA:18585]

Sub-pathway: pyruvate from D-glyceraldehyde 3-phosphate
Step 1 of 5: glyceraldehyde-3-phosphate dehydrogenase (phosphorylating) (EC 1.2.1.12); glyceraldehyde-3-phosphate dehydrogenase (NAD(P)(+)) (phosphorylating) (EC 1.2.1.59). Genes: EJ06DRAFT_523512 (A0A6G1HQ35)
  D-glyceraldehyde 3-phosphate + phosphate + NAD(+) = (2R)-3-phospho-glyceroyl phosphate + NADH + H(+) [RHEA:10300]
Step 3 of 5: phosphoglycerate mutase (2,3-diphosphoglycerate-dependent) (EC 5.4.2.11); phosphoglycerate mutase (2,3-diphosphoglycerate-independent) (EC 5.4.2.12). Genes: EJ06DRAFT_554774 (A0A6G1I4N6)
  (2R)-2-phosphoglycerate = (2R)-3-phosphoglycerate [RHEA:15901]
Step 4 of 5: phosphopyruvate hydratase (EC 4.2.1.11). Genes: EJ06DRAFT_545701 (A0A6G1IAA7)
  (2R)-2-phosphoglycerate = phosphoenolpyruvate + H2O [RHEA:10164]
Step 5 of 5: pyruvate kinase (EC 2.7.1.40). Genes: EJ06DRAFT_519763 (A0A6G1I427)
  pyruvate + ATP = phosphoenolpyruvate + ADP + H(+) [RHEA:18157]

Not placed at a step:
Other members. Genes: EJ06DRAFT_560135 (A0A6G1HJE9), EJ06DRAFT_526322 (A0A6G1I844)

Pathway: glycolysis (carbohydrate degradation) in Trichodelitschia bisporula.
